Hopanoid biosynthesis in Desulfocurvibacter africanus subsp. africanus str. Walvis Bay

Class: Secondary metabolite biosynthesis. Proteins placed by automatic annotation (unreviewed entries).

Other members. Genes: Desaf_0189 (F3YVF7)
